Phenazine biosynthesis - Nakamurella sp. PAMC28650
KEGG pathway naka00405
Organism: Nakamurella sp. PAMC28650 (Prokaryotes > Bacteria > Actinomycetota > Nakamurella)
Derived from the reference map by orthology, which does not show that the pathway is active here.
Class: Metabolism > Biosynthesis of other secondary metabolites

## Reactions
* Chorismate => Anthranilate. Chorismate + L-Glutamine <=> Anthranilate + Pyruvate + L-Glutamate (R00986, EC 4.1.3.27). Catalysed by anthranilate synthase component I: H7F38_15945.
